XMP biosynthesis via de novo pathway in Glaciihabitans arcticus

Class: Purine metabolism. Proteins placed by automatic annotation (unreviewed entries).

Sub-pathway: XMP from IMP
Step 1 of 1: IMP dehydrogenase (EC 1.1.1.205). Genes: guaB (EYE40_10465, A0A4Q9GW00)
  IMP + NAD(+) + H2O = XMP + NADH + H(+) [RHEA:11708]
